Oxidative phosphorylation - Stieleria magnilauensis
KEGG pathway smae00190
Organism: Stieleria magnilauensis (Prokaryotes > Bacteria > Planctomycetota > Stieleria)
Derived from the reference map by orthology, which does not show that the pathway is active here.
Only part of this genome's gene assignments is listed here.
Class: Metabolism > Energy metabolism

Reactions:
* Succinate + Quinone => Fumarate + Hydroquinone. Quinone + Succinate <=> Hydroquinone + Fumarate (R02164, EC 1.3.5.1). Catalysed by succinate dehydrogenase flavoprotein subunit: frdA (TBK1r_11500); succinate dehydrogenase iron-sulfur subunit: frdB (TBK1r_11490); succinate dehydrogenase cytochrome b subunit: sdhC (TBK1r_11510).
* Ubiquinone + NADH + H+ => Ubiquinol + NAD+. Ubiquinone + NADH + H+ + 4 H+ <=> Ubiquinol + NAD+ + 4 H+ (R11945, EC 7.1.1.2). Catalysed by NADH-quinone oxidoreductase subunit A: ndhC (TBK1r_23160); NADH-quinone oxidoreductase subunit B: nqo6 (TBK1r_23150); NADH-quinone oxidoreductase subunit C: nuoC1 (TBK1r_23140); NADH-quinone oxidoreductase subunit D: ndhH (TBK1r_23130); NADH-quinone oxidoreductase subunit F: hndC_1 (TBK1r_31060); NADH-quinone oxidoreductase subunit H: nuoH (TBK1r_23120); NADH-quinone oxidoreductase subunit I: nuoI (TBK1r_23110); NADH-quinone oxidoreductase subunit L: nuoL_1 (TBK1r_23080); NADH-quinone oxidoreductase subunit M: ndhD1_1 (TBK1r_23070), ndhD1_2 (TBK1r_28370); NADH-quinone oxidoreductase subunit N: nuoN (TBK1r_23060); NAD(P)H-quinone oxidoreductase subunit 4L: TBK1r_23090.

Other genes on the map:
* ccoP (TBK1r_24980): cytochrome c oxidase cbb3-type subunit III [K00406]
* fbcH (TBK1r_48870): ubiquinol-cytochrome c reductase cytochrome b subunit [K00412]
* appC (TBK1r_73640): cytochrome bd ubiquinol oxidase subunit I [K00425; EC 7.1.1.7]
* cydB (TBK1r_73630): cytochrome bd ubiquinol oxidase subunit II [K00426; EC 7.1.1.7]
* ppk (TBK1r_69860): polyphosphate kinase [K00937; EC 2.7.4.1]
* mgtA (TBK1r_48050): H+-transporting ATPase [K01535; EC 7.1.2.1]
* atpB_1 (TBK1r_22740): F-type H+-transporting ATPase subunit a [K02108]
* atpB_2 (TBK1r_54100): F-type H+-transporting ATPase subunit a [K02108]
* atpF_1 (TBK1r_22720): F-type H+-transporting ATPase subunit b [K02109]
* atpF_2 (TBK1r_54120): F-type H+-transporting ATPase subunit b [K02109]
* atpE_1 (TBK1r_22730): F-type H+-transporting ATPase subunit c [K02110]
* atpE_2 (TBK1r_54110): F-type H+-transporting ATPase subunit c [K02110]
* atpA_1 (TBK1r_22700): F-type H+/Na+-transporting ATPase subunit alpha [K02111; EC 7.1.2.2, 7.2.2.1]
* atpA_2 (TBK1r_54140): F-type H+/Na+-transporting ATPase subunit alpha [K02111; EC 7.1.2.2, 7.2.2.1]
* atpD_1 (TBK1r_22780): F-type H+/Na+-transporting ATPase subunit beta [K02112; EC 7.1.2.2, 7.2.2.1]
* atpD_2 (TBK1r_54160): F-type H+/Na+-transporting ATPase subunit beta [K02112; EC 7.1.2.2, 7.2.2.1]
* atpH (TBK1r_54130): F-type H+-transporting ATPase subunit delta [K02113]
* atpG_1 (TBK1r_22690): F-type H+-transporting ATPase subunit gamma [K02115]
* atpG_2 (TBK1r_54150): F-type H+-transporting ATPase subunit gamma [K02115]
* ntpA_1 (TBK1r_26660): V/A-type H+/Na+-transporting ATPase subunit A [K02117; EC 7.1.2.2, 7.2.2.1]
* ntpA_2 (TBK1r_28890): V/A-type H+/Na+-transporting ATPase subunit A [K02117; EC 7.1.2.2, 7.2.2.1]
* ntpB_1 (TBK1r_26600): V/A-type H+/Na+-transporting ATPase subunit B [K02118]
* ntpB_2 (TBK1r_28950): V/A-type H+/Na+-transporting ATPase subunit B [K02118]
* TBK1r_26610: V-type ATP synthase subunit D [K02120]
* TBK1r_28940: V-type ATP synthase subunit D [K02120]
* ntpK_1 (TBK1r_26630): V/A-type H+/Na+-transporting ATPase subunit K [K02124]
* ntpK_2 (TBK1r_28920): V/A-type H+/Na+-transporting ATPase subunit K [K02124]
* ctaB1 (TBK1r_69160): heme o synthase [K02257; EC 2.5.1.141]
* ctaA (TBK1r_69170): heme a synthase [K02259; EC 1.17.99.9]
* ctaD_1 (TBK1r_20800): cytochrome c oxidase subunit I [K02274; EC 7.1.1.9]
* ctaD_3 (TBK1r_48920): cytochrome c oxidase subunit I [K02274; EC 7.1.1.9]
* ctaC_1 (TBK1r_20790): cytochrome c oxidase subunit II [K02275; EC 7.1.1.9]
* ctaC_2 (TBK1r_23520): cytochrome c oxidase subunit II [K02275; EC 7.1.1.9]
* ctaC_3 (TBK1r_48930): cytochrome c oxidase subunit II [K02275; EC 7.1.1.9]
* ctaE_1 (TBK1r_20810): cytochrome c oxidase subunit III [K02276; EC 7.1.1.9]
* ctaE_2 (TBK1r_33610): cytochrome c oxidase subunit III [K02276; EC 7.1.1.9]
* ctaE_3 (TBK1r_48910): cytochrome c oxidase subunit III [K02276; EC 7.1.1.9]
* yjlD_2 (TBK1r_48810): NADH:quinone reductase (non-electrogenic) [K03885; EC 1.6.5.9]
* TBK1r_78790: NADH:quinone reductase (non-electrogenic) [K03885; EC 1.6.5.9]
* ctaD_2 (TBK1r_23530): cytochrome c oxidase subunit I+III [K15408; EC 7.1.1.9]
* TBK1r_31760: Cobalt-dependent inorganic pyrophosphatase [K15986; EC 3.6.1.1]

Modules complete in this genome:
* Cytochrome c oxidase, prokaryotes (M00155)
* F-type ATPase, prokaryotes and chloroplasts (M00157)
